One subsystem of EMBL GEMs Bacillus bataviensis LMG 21833, a genome-scale metabolic model of Bacillus bataviensis LMG 21833: 121 reactions and 84 genes.
The model file names no subsystems; reactions are grouped by the subsystem or pathway that their identifiers have in BiGG, VMH, KEGG or MetaCyc, so a group may be only a fragment of its pathway.

- 1,2-Diacyl-sn-glycerol (ditetradecanoyl, n-C14:0) [periplasm] => 1,2-Diacyl-sn-glycerol (ditetradecanoyl, n-C14:0) [cytosol]. 1,2 diacylglycerol transport via flipping (periplasm to cytoplasm, n-C14:0), no gene assigned.
- 1,2-Diacyl-sn-glycerol (dihexadecanoyl, n-C16:0) [periplasm] => 1,2-Diacyl-sn-glycerol (dihexadecanoyl, n-C16:0) [cytosol]. 1,2 diacylglycerol transport via flipping (periplasm to cytoplasm, n-C16:0), no gene assigned.
- 1,2-Diacyl-sn-glycerol (dihexadec-9-enoyl, n-C16:1) [periplasm] => 1,2-Diacyl-sn-glycerol (dihexadec-9-enoyl, n-C16:1) [cytosol]. 1,2 diacylglycerol transport via flipping (periplasm to cytoplasm, n-C16:1), no gene assigned.
- 1,2-Diacyl-sn-glycerol (dioctadec-11-enoyl, n-C18:1) [periplasm] => 1,2-Diacyl-sn-glycerol (dioctadec-11-enoyl, n-C18:1) [cytosol]. 1,2 diacylglycerol transport via flipping (periplasm to cytoplasm, n-C18:1), no gene assigned.
- 2-tetradec-7-enoyl-sn-glycerol 3-phosphate [periplasm] => 2-tetradec-7-enoyl-sn-glycerol 3-phosphate [cytosol]. 2-Acyl-sn-glycero-3-phosphatidate (n-C14:1) transporter via facilitated diffusion (periplasm), no gene assigned.
- 2-Acyl-sn-glycero-3-phosphoethanolamine (n-C14:0) [periplasm] => 2-Acyl-sn-glycero-3-phosphoethanolamine (n-C14:0) [cytosol]. 2-Acyl-sn-glycero-3-phosphoethanolamine (n-C14:0) transporter via facilitated diffusion (periplasm), no gene assigned.
- 2-Acyl-sn-glycero-3-phosphoethanolamine (n-C14:1) [periplasm] => 2-Acyl-sn-glycero-3-phosphoethanolamine (n-C14:1) [cytosol]. 2-Acyl-sn-glycero-3-phosphoethanolamine (n-C14:1) transporter via facilitated diffusion (periplasm), no gene assigned.
- 2-Acyl-sn-glycero-3-phosphoethanolamine (n-C16:0) [periplasm] => 2-Acyl-sn-glycero-3-phosphoethanolamine (n-C16:0) [cytosol]. 2-Acyl-sn-glycero-3-phosphoethanolamine (n-C16:0) transporter via facilitated diffusion (periplasm), no gene assigned.
- 2-Acyl-sn-glycero-3-phosphoethanolamine (n-C16:1) [periplasm] => 2-Acyl-sn-glycero-3-phosphoethanolamine (n-C16:1) [cytosol]. 2-Acyl-sn-glycero-3-phosphoethanolamine (n-C16:1) transporter via facilitated diffusion (periplasm), no gene assigned.
- 2-Acyl-sn-glycero-3-phosphoethanolamine (n-C18:0) [periplasm] => 2-Acyl-sn-glycero-3-phosphoethanolamine (n-C18:0) [cytosol]. 2-Acyl-sn-glycero-3-phosphoethanolamine (n-C18:0) transporter via facilitated diffusion (periplasm), no gene assigned.
- 2-Acyl-sn-glycero-3-phosphoethanolamine (n-C18:1) [periplasm] => 2-Acyl-sn-glycero-3-phosphoethanolamine (n-C18:1) [cytosol]. 2-Acyl-sn-glycero-3-phosphoethanolamine (n-C18:1) transporter via facilitated diffusion (periplasm), no gene assigned.
- 2-Acyl-sn-glycero-3-phosphoglycerol (n-C14:0) [periplasm] => 2-Acyl-sn-glycero-3-phosphoglycerol (n-C14:0) [cytosol]. 2-Acyl-sn-glycero-3-phosphoglycerol (n-C14:0) transporter via facilitated diffusion (periplasm), no gene assigned.
- 2-Acyl-sn-glycero-3-phosphoglycerol (n-C16:0) [periplasm] => 2-Acyl-sn-glycero-3-phosphoglycerol (n-C16:0) [cytosol]. 2-Acyl-sn-glycero-3-phosphoglycerol (n-C16:0) transporter via facilitated diffusion (periplasm), no gene assigned.
- 2-Acyl-sn-glycero-3-phosphoglycerol (n-C16:1) [periplasm] => 2-Acyl-sn-glycero-3-phosphoglycerol (n-C16:1) [cytosol]. 2-Acyl-sn-glycero-3-phosphoglycerol (n-C16:1) transporter via facilitated diffusion (periplasm), no gene assigned.
- 2-Acyl-sn-glycero-3-phosphoglycerol (n-C18:0) [periplasm] => 2-Acyl-sn-glycero-3-phosphoglycerol (n-C18:0) [cytosol]. 2-Acyl-sn-glycero-3-phosphoglycerol (n-C18:0) transporter via facilitated diffusion (periplasm), no gene assigned.
- H+ [periplasm] + 2-Dehydro-D-gluconate [periplasm] => H+ [cytosol] + 2-Dehydro-D-gluconate [cytosol]. 2DHGLCNkt tpp, no gene assigned.
- H+ [periplasm] + 3-Methylbutanoic acid [periplasm] => H+ [cytosol] + 3-Methylbutanoic acid [cytosol]. H+/Isovalerate symport (periplasm), no gene assigned.
- H+ [periplasm] + 4-Hydroxyphenylacetate [periplasm] => H+ [cytosol] + 4-Hydroxyphenylacetate [cytosol]. 4 hydroxyphenylacetate transport in via proton symport periplasm, encoded by WP_007084513.1 or WP_007086113.1 or WP_007086130.1 or WP_007086411.1 or WP_007087135.1.
- H+ [periplasm] + 4-Hydroxy-L-threonine [periplasm] <=> 4-Hydroxy-L-threonine [cytosol] + H+ [cytosol]. 4-hydroxy-L-threonine transport, no gene assigned.
- Acetate [periplasm] + H+ [periplasm] <=> Acetate [cytosol] + H+ [cytosol]. Acetate reversible transport via proton symport (periplasm), encoded by WP_007083737.1.
- Adenosine [periplasm] + H+ [periplasm] <=> Adenosine [cytosol] + H+ [cytosol]. Adenosine transport in via proton symport (periplasm), no gene assigned.
- ATP [cytosol] + H2O [cytosol] + L-Alanine [periplasm] => ADP [cytosol] + L-Alanine [cytosol] + H+ [cytosol] + Phosphate [cytosol]. L-alanine transport via ABC system (periplasm), encoded by WP_007083183.1 and WP_007083698.1 and WP_007083699.1 and WP_007083700.1 and WP_040346923.1.
- ATP [cytosol] + H2O [cytosol] + D-Alanyl-D-alanine [periplasm] => ADP [cytosol] + D-Alanyl-D-alanine [cytosol] + H+ [cytosol] + Phosphate [cytosol]. D-alanyl-D-alanine (DalaDala) transport via ABC system (periplasm), encoded by (WP_007083074.1 and WP_007083075.1 and WP_007083076.1 and WP_007083078.1 and WP_007083910.1) or (WP_007083074.1 and WP_007083075.1 and WP_007083076.1 and WP_007083163.1 and WP_007083910.1) or (WP_007083074.1 and WP_007083076.1 and WP_007083078.1 and WP_007083910.1 and WP_007087969.1) or (WP_007083074.1 and WP_007083076.1 and WP_007083078.1 and WP_007087969.1 and WP_007087970.1) or (WP_007083074.1 and WP_007083076.1 and WP_007083163.1 and WP_007083910.1 and WP_007087969.1) or (WP_007083074.1 and WP_007083076.1 and WP_007083163.1 and WP_007087969.1 and WP_007087970.1).
- L-Alanine [periplasm] + H+ [periplasm] => L-Alanine [cytosol] + H+ [cytosol]. L-alanine transport in via proton symport (periplasm), encoded by WP_007086547.1.
- ATP [cytosol] + H2O [cytosol] + L-Arginine [periplasm] => ADP [cytosol] + L-Arginine [cytosol] + H+ [cytosol] + Phosphate [cytosol]. L-arginine transport via ABC system (periplasm) (EC 3.6.3.21), encoded by WP_007085866.1 and WP_007085992.1.
- L-Aspartate [periplasm] + 2 H+ [periplasm] => L-Aspartate [cytosol] + 2 H+ [cytosol]. Aspartate transport via proton symport (2 H) (periplasm), encoded by WP_007083737.1.
- L-Aspartate [periplasm] + H+ [periplasm] => L-Aspartate [cytosol] + H+ [cytosol]. L-aspartate transport in via proton symport (periplasm), encoded by WP_007084720.1.
- Beta-Alanine [periplasm] + H+ [periplasm] => Beta-Alanine [cytosol] + H+ [cytosol]. Beta-alanine transport in via proton symport (periplasm), encoded by WP_007086547.1.
- ATP [cytosol] + H2O [cytosol] + Butanesulfonate [periplasm] => ADP [cytosol] + Butanesulfonate [cytosol] + H+ [cytosol] + Phosphate [cytosol]. Butanesulfonate transport via ABC system (periplasm), encoded by (WP_007083856.1 and WP_040347373.1 and WP_051185999.1) or (WP_007086558.1 and WP_007086559.1 and WP_007086560.1).
- H+ [periplasm] + Benzoate [periplasm] => H+ [cytosol] + Benzoate [cytosol]. Benzoate transport in via proton symport (periplasm), encoded by WP_007083737.1 or WP_007087712.1.
- ATP [cytosol] + H2O [cytosol] + Cys-Gly [periplasm] => ADP [cytosol] + Cys-Gly [cytosol] + H+ [cytosol] + Phosphate [cytosol]. L-Cysteinylglycine (Cys-Gly) transport via ABC system (periplasm), encoded by (WP_007083074.1 and WP_007083075.1 and WP_007083076.1 and WP_007083078.1 and WP_007083910.1) or (WP_007083074.1 and WP_007083075.1 and WP_007083076.1 and WP_007083163.1 and WP_007083910.1) or (WP_007083074.1 and WP_007083076.1 and WP_007083078.1 and WP_007083910.1 and WP_007087969.1) or (WP_007083074.1 and WP_007083076.1 and WP_007083078.1 and WP_007087969.1 and WP_007087970.1) or (WP_007083074.1 and WP_007083076.1 and WP_007083163.1 and WP_007083910.1 and WP_007087969.1) or (WP_007083074.1 and WP_007083076.1 and WP_007083163.1 and WP_007087969.1 and WP_007087970.1).
- CO2 [periplasm] <=> CO2 [cytosol]. CO2 transporter via diffusion (periplasm), spontaneous (no gene).
- ATP [cytosol] + H2O [cytosol] + Coprogen [periplasm] => ADP [cytosol] + Coprogen [cytosol] + H+ [cytosol] + Phosphate [cytosol]. Coprogen transport via ABC system (periplasm), no gene assigned.
- P-Cresol [cytosol] + H+ [periplasm] => H+ [cytosol] + P-Cresol [periplasm]. P-cresol transport out via proton antiport (periplasm), no gene assigned.
- ATP [cytosol] + H2O [cytosol] + Chromate [periplasm] => ADP [cytosol] + H+ [cytosol] + Phosphate [cytosol] + Chromate [cytosol]. Chromate transport via ABC system (periplasm), encoded by WP_007083710.1 and WP_007083711.1 and WP_007083712.1 and WP_007083713.1.
- D-Alanine [periplasm] + H+ [periplasm] => D-Alanine [cytosol] + H+ [cytosol]. D-alanine transport in via proton symport (periplasm), encoded by WP_007086547.1.
- H+ [periplasm] + D-Serine [periplasm] => H+ [cytosol] + D-Serine [cytosol]. D-serine transport in via proton symport (periplasm), encoded by WP_007086547.1.
- ATP [cytosol] + H2O [cytosol] + Ethanesulfonate [periplasm] => ADP [cytosol] + Ethanesulfonate [cytosol] + H+ [cytosol] + Phosphate [cytosol]. Ethanesulfonate transport via ABC system (periplasm), encoded by (WP_007083856.1 and WP_040347373.1 and WP_051185999.1) or (WP_007086558.1 and WP_007086559.1 and WP_007086560.1).
- Ethanol [periplasm] <=> Ethanol [cytosol]. Ethanol reversible transport via diffusion (periplasm), spontaneous (no gene).
- Fructoselysine [periplasm] + H+ [periplasm] => Fructoselysine [cytosol] + H+ [cytosol]. Fructoselysine transport via proton symport (periplasm), no gene assigned.
- Fumarate [periplasm] + 2 H+ [periplasm] => Fumarate [cytosol] + 2 H+ [cytosol]. Fumarate transport via proton symport (2 H) (periplasm), encoded by WP_007083737.1.
- ATP [cytosol] + H2O [cytosol] + D-Galactose [periplasm] => ADP [cytosol] + D-Galactose [cytosol] + H+ [cytosol] + Phosphate [cytosol]. D-galactose transport via ABC system (periplasm) (EC 3.6.3.17), encoded by WP_007085964.1 and WP_007085965.1 and WP_007085966.1.
- L-Galactonate [periplasm] + H+ [periplasm] => L-Galactonate [cytosol] + H+ [cytosol]. L-galactonate transport via proton symport (periplasm), encoded by WP_007086130.1 or WP_007087992.1.
- D-Galactose [periplasm] + H+ [periplasm] => D-Galactose [cytosol] + H+ [cytosol]. D-galactose transport in via proton symport (periplasm), encoded by WP_007083718.1 or WP_007087847.1.
- ATP [cytosol] + H2O [cytosol] + D-Glucose [periplasm] => ADP [cytosol] + D-Glucose [cytosol] + H+ [cytosol] + Phosphate [cytosol]. D-glucose transport via ABC system (periplasm) (EC 3.6.3.17), encoded by WP_007085964.1 and WP_007085965.1 and WP_007085966.1.
- D-Gluconate [periplasm] + H+ [periplasm] <=> D-Gluconate [cytosol] + H+ [cytosol]. D-gluconate transport via proton symport, reversible (periplasm), encoded by WP_007083193.1.
- D-Glucose [periplasm] + H+ [periplasm] => D-Glucose [cytosol] + H+ [cytosol]. D-glucose transport in via proton symport (periplasm), encoded by WP_007083718.1 or WP_007087847.1.
- D-Glucuronate [periplasm] + H+ [periplasm] <=> D-Glucuronate [cytosol] + H+ [cytosol]. D-glucuronate transport via proton symport, reversible (periplasm), encoded by WP_007083140.1.
- L-Glutamate [periplasm] + H+ [periplasm] <=> L-Glutamate [cytosol] + H+ [cytosol]. L-glutamate transport via proton symport, reversible (periplasm), encoded by WP_007084720.1.
- Glycerol [cytosol] <=> Glycerol [periplasm]. Glycerol transport via channel (periplasm), spontaneous (no gene).
- Glycine [periplasm] + H+ [periplasm] => Glycine [cytosol] + H+ [cytosol]. Glycine transport in via proton symport (periplasm), encoded by WP_007086547.1.
- Guanosine [periplasm] + H+ [periplasm] => Guanosine [cytosol] + H+ [cytosol]. Guanosine transport in via proton symport (periplasm), no gene assigned.
- H2O [periplasm] <=> H2O [cytosol]. H2O transport via diffusion (periplasm), spontaneous (no gene).
- ATP [cytosol] + H2O [cytosol] + L-Histidine [periplasm] => ADP [cytosol] + H+ [cytosol] + L-Histidine [cytosol] + Phosphate [cytosol]. L-histidine transport via ABC system (periplasm) (EC 3.6.3.21), encoded by WP_007085866.1 and WP_007085992.1.
- H+ [periplasm] + L-Histidine [periplasm] <=> H+ [cytosol] + L-Histidine [cytosol]. L-histidine reversible transport via proton symport (periplasm), encoded by WP_007086547.1.
- ATP [cytosol] + H2O [cytosol] + L-Isoleucine [periplasm] => ADP [cytosol] + H+ [cytosol] + L-Isoleucine [cytosol] + Phosphate [cytosol]. L-isoleucine transport via ABC system (periplasm), encoded by (WP_007083183.1 and WP_007083698.1 and WP_007083699.1 and WP_007083700.1 and WP_040346923.1) or (WP_007083697.1 and WP_007083698.1 and WP_007083700.1 and WP_007087690.1 and WP_040346923.1) or (WP_007083698.1 and WP_007083700.1 and WP_007084162.1 and WP_007087690.1 and WP_007087692.1) or (WP_007085213.1 and WP_007085370.1 and WP_007086574.1 and WP_007086575.1 and WP_040346071.1).
- ATP [cytosol] + H2O [cytosol] + Isethionic acid [periplasm] => ADP [cytosol] + H+ [cytosol] + Isethionic acid [cytosol] + Phosphate [cytosol]. Isethionate transport via ABC system (periplasm), encoded by (WP_007083856.1 and WP_040347373.1 and WP_051185999.1) or (WP_007086558.1 and WP_007086559.1 and WP_007086560.1).
- ATP [cytosol] + H2O [cytosol] + L-Cysteate [periplasm] => ADP [cytosol] + H+ [cytosol] + Phosphate [cytosol] + L-Cysteate [cytosol]. L-cysteate transport via ABC system (periplasm), encoded by (WP_007083856.1 and WP_040347373.1 and WP_051185999.1) or (WP_007086558.1 and WP_007086559.1 and WP_007086560.1).
- ATP [cytosol] + H2O [cytosol] + L-Leucine [periplasm] => ADP [cytosol] + H+ [cytosol] + L-Leucine [cytosol] + Phosphate [cytosol]. L-leucine transport via ABC system (periplasm), encoded by (WP_007083698.1 and WP_007083699.1 and WP_007083700.1 and WP_040346923.1) or (WP_007083183.1 and WP_007083698.1 and WP_007083699.1 and WP_007083700.1 and WP_040346923.1) or (WP_007083697.1 and WP_007083698.1 and WP_007083700.1 and WP_007087690.1 and WP_040346923.1) or (WP_007083698.1 and WP_007083700.1 and WP_007084162.1 and WP_007087690.1 and WP_007087692.1) or (WP_007085213.1 and WP_007085370.1 and WP_007086574.1 and WP_007086575.1 and WP_040346071.1).
- 2 H+ [periplasm] + D-Malate [periplasm] => 2 H+ [cytosol] + D-Malate [cytosol]. D-Malate transport via proton symport (2 H) (periplasm), encoded by WP_007083737.1.
- 2 H+ [periplasm] + L-Malate [periplasm] => 2 H+ [cytosol] + L-Malate [cytosol]. Malate transport via proton symport (2 H) (periplasm), encoded by WP_007083737.1.
- Melibiose [cytosol] + H+ [periplasm] => H+ [cytosol] + Melibiose [periplasm]. Melibiose transport in via antiport (periplasm), encoded by WP_007085987.1.
- Methanol [periplasm] <=> Methanol [cytosol]. Methanol reversible transport via diffusion (periplasm), spontaneous (no gene).
- H+ [periplasm] + Mn2+ [periplasm] => H+ [cytosol] + Mn2+ [cytosol]. Manganese (Mn+2) transport in via proton symport (periplasm), encoded by WP_007083980.1.
- ATP [cytosol] + H2O [cytosol] + Methanesulfonate [periplasm] => ADP [cytosol] + H+ [cytosol] + Methanesulfonate [cytosol] + Phosphate [cytosol]. Methanesulfonate transport via ABC system (periplasm), encoded by (WP_007083856.1 and WP_040347373.1 and WP_051185999.1) or (WP_007086558.1 and WP_007086559.1 and WP_007086560.1).
- 2 H+ [periplasm] + Oxaloacetate [periplasm] => 2 H+ [cytosol] + Oxaloacetate [cytosol]. Oxaloacetate transport via proton symport 2 H  periplasm, encoded by WP_007083737.1.
- 2 H+ [periplasm] + Orotate [periplasm] => 2 H+ [cytosol] + Orotate [cytosol]. Orotate transport via proton symport (2 H) (periplasm), encoded by WP_007083737.1.
- Formate [cytosol] + Oxalate [periplasm] <=> Oxalate [cytosol] + Formate [periplasm]. Oxalate:Formate antiporter (periplasm), no gene assigned.
- ATP [cytosol] + H2O [cytosol] + 1,2-didodecanoyl-sn-glycerol 3-phosphate [cytosol] => ADP [cytosol] + H+ [cytosol] + Phosphate [cytosol] + 1,2-didodecanoyl-sn-glycerol 3-phosphate [periplasm]. Phosphatidate transport via ABC system (n-C12:0, periplasm), encoded by WP_007087253.1 or WP_007087949.1.
- ATP [cytosol] + H2O [cytosol] + 1,2-ditetradecanoyl-sn-glycerol 3-phosphate [cytosol] => ADP [cytosol] + H+ [cytosol] + Phosphate [cytosol] + 1,2-ditetradecanoyl-sn-glycerol 3-phosphate [periplasm]. Phosphatidate transport via ABC system (n-C14:0, periplasm), encoded by WP_007087253.1 or WP_007087949.1.
- ATP [cytosol] + H2O [cytosol] + 1,2-ditetradec-7-enoyl-sn-glycerol 3-phosphate [cytosol] => ADP [cytosol] + H+ [cytosol] + Phosphate [cytosol] + 1,2-ditetradec-7-enoyl-sn-glycerol 3-phosphate [periplasm]. Phosphatidate transport via ABC system (n-C14:1, periplasm), encoded by WP_007087253.1 or WP_007087949.1.
- ATP [cytosol] + H2O [cytosol] + 1,2-dihexadecanoyl-sn-glycerol 3-phosphate [cytosol] => ADP [cytosol] + H+ [cytosol] + Phosphate [cytosol] + 1,2-dihexadecanoyl-sn-glycerol 3-phosphate [periplasm]. Phosphatidate transport via ABC system (n-C16:0, periplasm), encoded by WP_007087253.1 or WP_007087949.1.
- ATP [cytosol] + H2O [cytosol] + 1,2-dihexadec-9-enoyl-sn-glycerol 3-phosphate [cytosol] => ADP [cytosol] + H+ [cytosol] + Phosphate [cytosol] + 1,2-dihexadec-9-enoyl-sn-glycerol 3-phosphate [periplasm]. Phosphatidate transport via ABC system (n-C16:1, periplasm), encoded by WP_007087253.1 or WP_007087949.1.
- ATP [cytosol] + H2O [cytosol] + 1,2-dioctadecanoyl-sn-glycerol 3-phosphate [cytosol] => ADP [cytosol] + H+ [cytosol] + Phosphate [cytosol] + 1,2-dioctadecanoyl-sn-glycerol 3-phosphate [periplasm]. Phosphatidate transport via ABC system (n-C18:0, periplasm), encoded by WP_007087253.1 or WP_007087949.1.
- ATP [cytosol] + H2O [cytosol] + 1,2-dioctadec-11-enoyl-sn-glycerol 3-phosphate [cytosol] => ADP [cytosol] + H+ [cytosol] + Phosphate [cytosol] + 1,2-dioctadec-11-enoyl-sn-glycerol 3-phosphate [periplasm]. Phosphatidate transport via ABC system (n-C18:1, periplasm), encoded by WP_007087253.1 or WP_007087949.1.
- ATP [cytosol] + H2O [cytosol] + Phosphatidylethanolamine (didodecanoyl, n-C12:0) [cytosol] => ADP [cytosol] + H+ [cytosol] + Phosphate [cytosol] + Phosphatidylethanolamine (didodecanoyl, n-C12:0) [periplasm]. Phosphatidylethanolamine transport via ABC system (n-C12:0, periplasm), encoded by WP_007083892.1 or WP_007087253.1 or WP_007087949.1.
- ATP [cytosol] + H2O [cytosol] + Phosphatidylethanolamine (ditetradecanoyl, n-C14:0) [cytosol] => ADP [cytosol] + H+ [cytosol] + Phosphate [cytosol] + Phosphatidylethanolamine (ditetradecanoyl, n-C14:0) [periplasm]. Phosphatidylethanolamine transport via ABC system (n-C14:0, periplasm), encoded by WP_007087253.1 or WP_007087949.1.
- ATP [cytosol] + H2O [cytosol] + Phosphatidylethanolamine (ditetradec-7-enoyl, n-C14:1) [cytosol] => ADP [cytosol] + H+ [cytosol] + Phosphate [cytosol] + Phosphatidylethanolamine (ditetradec-7-enoyl, n-C14:1) [periplasm]. Phosphatidylethanolamine transport via ABC system (n-C14:1, periplasm), encoded by WP_007087253.1 or WP_007087949.1.
- ATP [cytosol] + H2O [cytosol] + Phosphatidylethanolamine (dihexadecanoyl, n-C16:0) [cytosol] => ADP [cytosol] + H+ [cytosol] + Phosphate [cytosol] + Phosphatidylethanolamine (dihexadecanoyl, n-C16:0) [periplasm]. Phosphatidylethanolamine transport via ABC system (n-C16:0, periplasm), encoded by WP_007083892.1 or WP_007087253.1 or WP_007087949.1.
- ATP [cytosol] + H2O [cytosol] + Phosphatidylethanolamine (dihexadec-9enoyl, n-C16:1) [cytosol] => ADP [cytosol] + H+ [cytosol] + Phosphate [cytosol] + Phosphatidylethanolamine (dihexadec-9enoyl, n-C16:1) [periplasm]. Phosphatidylethanolamine transport via ABC system (n-C16:1, periplasm), encoded by WP_007083892.1 or WP_007087253.1 or WP_007087949.1.
- ATP [cytosol] + H2O [cytosol] + Phosphatidylethanolamine (dioctadecanoyl, n-C18:0) [cytosol] => ADP [cytosol] + H+ [cytosol] + Phosphate [cytosol] + Phosphatidylethanolamine (dioctadecanoyl, n-C18:0) [periplasm]. Phosphatidylethanolamine transport via ABC system (n-C18:0, periplasm), encoded by WP_007083892.1 or WP_007087253.1 or WP_007087949.1.
- ATP [cytosol] + H2O [cytosol] + Phosphatidylethanolamine (dioctadec-11-enoyl, n-C18:1) [cytosol] => ADP [cytosol] + H+ [cytosol] + Phosphate [cytosol] + Phosphatidylethanolamine (dioctadec-11-enoyl, n-C18:1) [periplasm]. Phosphatidylethanolamine transport via ABC system (n-C18:1, periplasm), encoded by WP_007083892.1 or WP_007087253.1 or WP_007087949.1.
- ATP [cytosol] + H2O [cytosol] + Phosphatidylglycerol (ditetradecanoyl, n-C14:0) [cytosol] => ADP [cytosol] + H+ [cytosol] + Phosphate [cytosol] + Phosphatidylglycerol (ditetradecanoyl, n-C14:0) [periplasm]. Phosphatidylglycerol transport via ABC system (n-C14:0, periplasm), encoded by WP_007087253.1 or WP_007087949.1.
- ATP [cytosol] + H2O [cytosol] + Phosphatidylglycerol (dihexadecanoyl, n-C16:0) [cytosol] => ADP [cytosol] + H+ [cytosol] + Phosphate [cytosol] + Phosphatidylglycerol (dihexadecanoyl, n-C16:0) [periplasm]. Phosphatidylglycerol transport via ABC system (n-C16:0, periplasm), encoded by WP_007087253.1 or WP_007087949.1.
- ATP [cytosol] + H2O [cytosol] + Phosphatidylglycerol (dihexadec-9-enoyl, n-C16:1) [cytosol] => ADP [cytosol] + H+ [cytosol] + Phosphate [cytosol] + Phosphatidylglycerol (dihexadec-9-enoyl, n-C16:1) [periplasm]. Phosphatidylglycerol transport via ABC system (n-C16:1, periplasm), encoded by WP_007087253.1 or WP_007087949.1.
- ATP [cytosol] + H2O [cytosol] + Phosphatidylglycerol (dioctadecanoyl, n-C18:0) [cytosol] => ADP [cytosol] + H+ [cytosol] + Phosphate [cytosol] + Phosphatidylglycerol (dioctadecanoyl, n-C18:0) [periplasm]. Phosphatidylglycerol transport via ABC system (n-C18:0, periplasm), encoded by WP_007087253.1 or WP_007087949.1.
- ATP [cytosol] + H2O [cytosol] + Protoheme [cytosol] => ADP [cytosol] + H+ [cytosol] + Phosphate [cytosol] + Protoheme [periplasm]. Protoheme transport via ABC system (periplasm) (EC 3.6.3.41), encoded by WP_007086361.1 and WP_007086362.1 and WP_007087620.1.
- H+ [periplasm] + L-Phenylalanine [periplasm] <=> H+ [cytosol] + L-Phenylalanine [cytosol]. L-phenylalanine reversible transport via proton symport (periplasm), encoded by WP_007084435.1 or WP_007086401.1 or WP_007086547.1.
- Sodium [periplasm] + (R)-Pantothenate [periplasm] => Sodium [cytosol] + (R)-Pantothenate [cytosol]. Pantothenate sodium symporter (periplasm), encoded by WP_007083432.1.
- H+ [periplasm] + Propionate (n-C3:0) [periplasm] => H+ [cytosol] + Propionate (n-C3:0) [cytosol]. H+/Propionate symporter (periplasm), no gene assigned.
- ATP [cytosol] + H2O [cytosol] + L-Prolinylglycine [periplasm] => ADP [cytosol] + H+ [cytosol] + Phosphate [cytosol] + L-Prolinylglycine [cytosol]. L-Prolinylglycine (Pro-Gly) transport via ABC system (periplasm), encoded by (WP_007083074.1 and WP_007083075.1 and WP_007083076.1 and WP_007083078.1 and WP_007083910.1) or (WP_007083074.1 and WP_007083075.1 and WP_007083076.1 and WP_007083163.1 and WP_007083910.1) or (WP_007083074.1 and WP_007083076.1 and WP_007083078.1 and WP_007083910.1 and WP_007087969.1) or (WP_007083074.1 and WP_007083076.1 and WP_007083078.1 and WP_007087969.1 and WP_007087970.1) or (WP_007083074.1 and WP_007083076.1 and WP_007083163.1 and WP_007083910.1 and WP_007087969.1) or (WP_007083074.1 and WP_007083076.1 and WP_007083163.1 and WP_007087969.1 and WP_007087970.1).
- H+ [periplasm] + L-Proline [periplasm] <=> H+ [cytosol] + L-Proline [cytosol]. L-proline reversible transport via proton symport (periplasm), encoded by WP_007083148.1.
- H+ [periplasm] + Putrescine [periplasm] => H+ [cytosol] + Putrescine [cytosol]. Putrescine transport in via proton symport, encoded by WP_007085006.1.
- ATP [cytosol] + H2O [cytosol] + D-Ribose [periplasm] => ADP [cytosol] + H+ [cytosol] + Phosphate [cytosol] + D-Ribose [cytosol]. D-ribose transport via ABC system (periplasm) (EC 3.6.3.17), encoded by WP_007086384.1 or (WP_007084122.1 and WP_007086718.1 and WP_007086844.1).
- ATP [cytosol] + H2O [cytosol] + Salmochelin-S4 [cytosol] => ADP [cytosol] + H+ [cytosol] + Phosphate [cytosol] + Salmochelin-S4 [periplasm]. Salmochelin S4 transport via ABC system periplasm, no gene assigned.
- Sodium [periplasm] + L-Serine [periplasm] => Sodium [cytosol] + L-Serine [cytosol]. L-serine via sodium symport (periplasm), encoded by WP_007084456.1.
- ATP [cytosol] + H2O [cytosol] + Sulfite [periplasm] => ADP [cytosol] + H+ [cytosol] + Phosphate [cytosol] + Sulfite [cytosol]. Sulfite transport via ABC system (periplasm), encoded by WP_007083710.1 and WP_007083711.1 and WP_007083712.1 and WP_007083713.1.
- ATP [cytosol] + H2O [cytosol] + Sulfoacetate [periplasm] => ADP [cytosol] + H+ [cytosol] + Phosphate [cytosol] + Sulfoacetate [cytosol]. Sulfoacetate transport via ABC system (periplasm), encoded by (WP_007083856.1 and WP_040347373.1 and WP_051185999.1) or (WP_007086558.1 and WP_007086559.1 and WP_007086560.1).
- ATP [cytosol] + H2O [cytosol] + Taurine [periplasm] => ADP [cytosol] + H+ [cytosol] + Phosphate [cytosol] + Taurine [cytosol]. Taurine transport via ABC system (periplasm) (EC 3.6.3.36), encoded by (WP_007083856.1 and WP_040347373.1 and WP_051185999.1) or (WP_007086558.1 and WP_007086559.1 and WP_007086560.1).
- ATP [cytosol] + H2O [cytosol] + L-Threonine [periplasm] => ADP [cytosol] + H+ [cytosol] + Phosphate [cytosol] + L-Threonine [cytosol]. L-threonine transport via ABC system (periplasm), encoded by (WP_007083183.1 and WP_007083698.1 and WP_007083699.1 and WP_007083700.1 and WP_040346923.1) or (WP_007083698.1 and WP_007083700.1 and WP_007084162.1 and WP_007087690.1 and WP_007087692.1).
- Sodium [periplasm] + L-Threonine [periplasm] => Sodium [cytosol] + L-Threonine [cytosol]. L-threonine  via sodium symport (periplasm), encoded by WP_007084456.1.
- H+ [periplasm] + L-Tryptophan [periplasm] <=> H+ [cytosol] + L-Tryptophan [cytosol]. L-tryptophan reversible transport via proton symport (periplasm), encoded by WP_007086547.1.
- H+ [periplasm] + L-Tyrosine [periplasm] <=> H+ [cytosol] + L-Tyrosine [cytosol]. L-tyrosine reversible transport via proton symport (periplasm), encoded by WP_007084435.1 or WP_007086401.1 or WP_007086547.1.
- Urea [periplasm] <=> Urea [cytosol]. Urea transport via facilitate diffusion (periplasm), encoded by WP_007083937.1.
- H+ [periplasm] + Uridine [periplasm] <=> H+ [cytosol] + Uridine [cytosol]. Uridine transport in via proton symport (periplasm), no gene assigned.
- ATP [cytosol] + H2O [cytosol] + L-Valine [periplasm] => ADP [cytosol] + H+ [cytosol] + Phosphate [cytosol] + L-Valine [cytosol]. L-valine transport via ABC system (periplasm), encoded by (WP_007083183.1 and WP_007083698.1 and WP_007083699.1 and WP_007083700.1 and WP_040346923.1) or (WP_007083697.1 and WP_007083698.1 and WP_007083700.1 and WP_007087690.1 and WP_040346923.1) or (WP_007083698.1 and WP_007083700.1 and WP_007084162.1 and WP_007087690.1 and WP_007087692.1) or (WP_007085213.1 and WP_007085370.1 and WP_007086574.1 and WP_007086575.1 and WP_040346071.1).
- L-Arabinose [periplasm] + H+ [periplasm] <=> L-Arabinose [cytosol] + H+ [cytosol]. L-arabinose transport via proton symport (periplasm), no gene assigned.
- L-Arabinose [cytosol] + H+ [periplasm] => H+ [cytosol] + L-Arabinose [periplasm]. L-arabinose transport via proton antiport (periplasm), encoded by WP_007085987.1.
- ATP [cytosol] + H2O [cytosol] + L-Cysteine [periplasm] => ADP [cytosol] + L-Cysteine [cytosol] + H+ [cytosol] + Phosphate [cytosol]. L-cysteine uptake via ABC system (periplasm) (EC 3.6.3.21), encoded by WP_007086879.1 and WP_007086881.1 and WP_007086882.1.
- L-Cysteine [cytosol] => L-Cysteine [periplasm]. L-cysteine export via facilitated transport, encoded by WP_007083118.1 or WP_007084157.1.
- H+ [periplasm] + D Arabinose [periplasm] => H+ [cytosol] + D Arabinose [cytosol]. D-arabinose transport via proton symport (periplasm), no gene assigned.
- H+ [periplasm] + D Arabinose [cytosol] => H+ [cytosol] + D Arabinose [periplasm]. D-arabinose transport via proton antiport (periplasm), encoded by WP_007085987.1 or WP_007087659.1.
- ATP [cytosol] + Reduced glutathione [cytosol] + H2O [cytosol] => ADP [cytosol] + H+ [cytosol] + Phosphate [cytosol] + Reduced glutathione [periplasm]. Glutathione export via ABC system (cytoplasm to periplasm), encoded by WP_007083893.1.
- ATP [cytosol] + H2O [cytosol] + Reduced glutathione [periplasm] => ADP [cytosol] + Reduced glutathione [cytosol] + H+ [cytosol] + Phosphate [cytosol]. Reduced glutathione via ABC system (periplasm), encoded by WP_007083159.1 and WP_007083164.1 and WP_007083165.1 and WP_007087116.1.
- Lactose [cytosol] + H+ [periplasm] => H+ [cytosol] + Lactose [periplasm]. Lactose transport via proton aniport (periplasm), encoded by WP_007085987.1.
- H+ [periplasm] + Lactose [periplasm] <=> H+ [cytosol] + Lactose [cytosol]. Lactose transport via proton symport (periplasm), encoded by WP_007085158.1.
- ATP [cytosol] + H2O [cytosol] + L-Lysine [periplasm] => ADP [cytosol] + H+ [cytosol] + L-Lysine [cytosol] + Phosphate [cytosol]. L-lysine transport via ABC system (periplasm) (EC 3.6.3.21), encoded by WP_007085866.1 and WP_007085992.1.
- L-Lysine [cytosol] + H+ [periplasm] => H+ [cytosol] + L-Lysine [periplasm]. L-lysine transport out via proton antiport (cytoplasm to periplasm), encoded by WP_007083858.1.
- H+ [periplasm] + L-Lysine [periplasm] => H+ [cytosol] + L-Lysine [cytosol]. L-lysine transport in via proton symport (periplasm), encoded by WP_007087198.1.
- 2 H+ [periplasm] + Succinate [periplasm] => 2 H+ [cytosol] + Succinate [cytosol]. Succinate transport via proton symport (2 H) (periplasm), encoded by WP_007083737.1.
- Succinate [cytosol] + L-tartrate [periplasm] <=> L-tartrate [cytosol] + Succinate [periplasm]. Tartrate/succinate antiporter (periplasm), no gene assigned.

Genes: WP_007084513.1, WP_007086113.1, WP_007086130.1, WP_007086411.1, WP_007087135.1, WP_007083737.1, WP_007083183.1, WP_007083698.1, WP_007083699.1, WP_007083700.1, WP_040346923.1, WP_007083074.1, WP_007083075.1, WP_007083076.1, WP_007083078.1, WP_007083910.1, WP_007083163.1, WP_007087969.1, WP_007087970.1, WP_007086547.1, WP_007085987.1, WP_007085866.1, WP_007085992.1, WP_007084720.1, WP_007083856.1, WP_040347373.1, WP_051185999.1, WP_007086558.1, WP_007086559.1, WP_007086560.1, WP_007087712.1, WP_007083710.1, WP_007083711.1, WP_007083712.1, WP_007083713.1, WP_007086879.1, WP_007086881.1, WP_007086882.1, WP_007083118.1, WP_007084157.1, WP_007087659.1, WP_007085964.1, WP_007085965.1, WP_007085966.1, WP_007087992.1, WP_007083718.1, WP_007087847.1, WP_007083193.1, WP_007083140.1, WP_007083893.1, WP_007083159.1, WP_007083164.1, WP_007083165.1, WP_007087116.1, WP_007083697.1, WP_007087690.1, WP_007084162.1, WP_007087692.1, WP_007085213.1, WP_007085370.1, WP_007086574.1, WP_007086575.1, WP_040346071.1, WP_007085158.1, WP_007087198.1, WP_007083858.1, WP_007083980.1, WP_007087253.1, WP_007087949.1, WP_007083892.1, WP_007086361.1, WP_007086362.1, WP_007087620.1, WP_007084435.1, WP_007086401.1, WP_007083432.1, WP_007083148.1, WP_007085006.1, WP_007086384.1, WP_007084122.1, WP_007086718.1, WP_007086844.1, WP_007084456.1, WP_007083937.1

Subsystem: Transport, Inner Membrane